Exopolysaccharide biosynthesis - Rhodoferax mekongensis
KEGG pathway rmk00543
Organism: Rhodoferax mekongensis (Prokaryotes > Bacteria > Betaproteobacteria > Rhodoferax)
Derived from the reference map by orthology, which does not show that the pathway is active here.
Class: Metabolism > Glycan biosynthesis and metabolism

Extracellular polysaccharides or exopolysaccharides (EPS) are diverse macromolecules synthesized by microorganisms and secreted into the surrounding environment. Major parts of biofilms for bacterial communities are formed by exopolysaccharides, such as colonic acid, alginate, Psl polysaccharide, poly-N-acetyl-glucosamine and vibrio polysaccharide. Other examples of EPSs include amylovoran and stewartan in plant-pathogenic bacteria, as well as industrially used xanthan.

Genes
* RAN89_07425: serine acetyltransferase [K00640; EC 2.3.1.30]
* cysE (RAN89_15845): (GenBank) serine O-acetyltransferase [K00640; EC 2.3.1.30]
